Ppp4c
Organism: Rattus norvegicus (translated from human by orthology)
Modification: dephosphorylation
Protein name: Serine/threonine-protein phosphatase 4 catalytic subunit

Substrates and sites (the sources may list a subunit or partner of the modifying enzyme):
Acaca: Ser79 [SIGNOR; PMID 25050742]
Ndel1: Thr219 [SIGNOR; PMID 18347064]